Or52e5
Organism: Rattus norvegicus (translated from human by orthology)
Identifier: D3ZAJ3

Regulation collected from pathway and interaction resources:
- E2f4 regulates transcription of Or52e5 [HTRIdb; PMID 17531812]